Pathway: Chloroalkane and chloroalkene degradation - Paragemmobacter aquarius
KEGG pathway geh00625
Organism: Paragemmobacter aquarius (Prokaryotes > Bacteria > Alphaproteobacteria > Paragemmobacter)
Derived from the reference map by orthology, which does not show that the pathway is active here.
Class: Metabolism > Xenobiotics biodegradation and metabolism

Reactions:
Chloroacetaldehyde => Chloroacetic acid. Chloroacetaldehyde + NAD+ + H2O <=> Chloroacetic acid + NADH + H+ (R05286, EC 1.2.1.3). Catalysed by aldehyde dehydrogenase (NAD+): HYN69_16320, HYN69_09725, HYN69_02655.
Chloroacetic acid => Glycolate. Chloroacetic acid + H2O <=> Glycolate + Hydrochloric acid (R05287, EC 3.8.1.2). Catalysed by 2-haloacid dehalogenase: HYN69_12555, HYN69_01480.
trans-3-Chloro-2-propene-1-ol => trans-3-Chloroallyl aldehyde. trans-3-Chloro-2-propene-1-ol + NAD+ <=> trans-3-Chloroallyl aldehyde + NADH + H+ (R05233, EC 1.1.1.1). Catalysed by S-(hydroxymethyl)glutathione dehydrogenase / alcohol dehydrogenase: HYN69_01075.
trans-3-Chloroallyl aldehyde => trans-3-Chloroacrylic acid. trans-3-Chloroallyl aldehyde + H2O <=> trans-3-Chloroacrylic acid + 2 H+ (R05237, EC 1.2.1.3). Catalysed by aldehyde dehydrogenase (NAD+): HYN69_16320, HYN69_09725, HYN69_02655.
cis-3-Chloro-2-propene-1-ol => cis-3-Chloroallyl aldehyde. cis-3-Chloro-2-propene-1-ol + NAD+ <=> cis-3-Chloroallyl aldehyde + NADH + H+ (R05234, EC 1.1.1.1). Catalysed by S-(hydroxymethyl)glutathione dehydrogenase / alcohol dehydrogenase: HYN69_01075.
cis-3-Chloroallyl aldehyde => cis-3-Chloroacrylic acid. cis-3-Chloroallyl aldehyde + H2O <=> cis-3-Chloroacrylic acid + 2 H+ (R05238, EC 1.2.1.3). Catalysed by aldehyde dehydrogenase (NAD+): HYN69_16320, HYN69_09725, HYN69_02655.
